Molybdopterin biosynthesis in candidate division MSBL1 archaeon SCGC-AAA259O05

Class: Cofactor biosynthesis. Proteins placed by automatic annotation (unreviewed entries).

Member: molybdopterin molybdotransferase (EC 2.10.1.1). Genes: AKJ41_03705 (A0A133V2R7), AKJ41_03710 (A0A133V2S2)
  adenylyl-molybdopterin + molybdate = Mo-molybdopterin + AMP + H(+) [RHEA:35047]
Member: GTP 3',8-cyclase (EC 4.1.99.22). Genes: moaA (AKJ41_03720, A0A133V2T0)
  GTP + AH2 + S-adenosyl-L-methionine = (8S)-3',8-cyclo-7,8-dihydroguanosine 5'-triphosphate + 5'-deoxyadenosine + L-methionine + A + H(+) [RHEA:49576]
Other members. Genes: AKJ41_02170 (A0A133V4B6), AKJ41_02175 (A0A133V4C4)
